CoA synthesis in Paraclostridium bifermentans MGYG HGUT 00024
Subsystem of AGORA2 Paraclostridium bifermentans MGYG HGUT 00024, a genome-scale metabolic model of Paraclostridium bifermentans MGYG HGUT 00024, version 2.01. It holds 9 reactions and 7 genes.
Reactions are grouped by the subsystem they have in other AGORA2 strains.

1. acyl-carrier protein synthase, EC 2.7.8.7
   apoprotein + CoA => acyl carrier protein + H+ + adenosine 3,5-bismonophosphate(4-)  (cytoplasm)
   Genes: Paraclostridium_bifermentans_MGYG_HGUT_00024__.RAST.CDS.3201

2. 3-methyl-2-oxobutanoate hydroxymethyltransferase, EC 2.1.2.11
   3-methyl-2-oxobutanoate + H2O + 5,10-Methylenetetrahydrofolate => 2-Dehydropantoate + 5,6,7,8-Tetrahydrofolate  (cytoplasm)
   Genes: Paraclostridium_bifermentans_MGYG_HGUT_00024__.RAST.CDS.1681

3. pantothenate synthase, EC 6.3.2.1
   beta-alanine + ATP + (R)-Pantoate => AMP + H+ + (R)-Pantothenate + Diphosphate  (cytoplasm)
   Genes: Paraclostridium_bifermentans_MGYG_HGUT_00024__.RAST.CDS.1680

4. Pantothenate Kinase, EC 2.7.1.33
   ATP + (R)-Pantothenate => D-4-Phosphopantothenate + ADP + H+  (cytoplasm)
   Genes: Paraclostridium_bifermentans_MGYG_HGUT_00024__.RAST.CDS.2977

5. Phosphopantothenate-Cysteine Ligase, EC 6.3.2.-, 6.3.2.5
   D-4-Phosphopantothenate + ATP + L-cysteine => N-((R)-4-Phosphopantothenoyl)-L-cysteine + AMP + H+ + Diphosphate  (cytoplasm)
   Genes: Paraclostridium_bifermentans_MGYG_HGUT_00024__.RAST.CDS.112

6. Phosphopantothenoylcysteine Decarboxylase, EC 4.1.1.36
   N-((R)-4-Phosphopantothenoyl)-L-cysteine + H+ => CO2 + Pantetheine 4-phosphate  (cytoplasm)
   Genes: Paraclostridium_bifermentans_MGYG_HGUT_00024__.RAST.CDS.112 and Paraclostridium_bifermentans_MGYG_HGUT_00024__.RAST.CDS.112

7. Phosphopantetheine Adenylyltransferase (Ec 2.7.7.3)
   ATP + H+ + Pantetheine 4-phosphate => Dephospho-CoA + Diphosphate  (cytoplasm)
   Genes: Paraclostridium_bifermentans_MGYG_HGUT_00024__.RAST.CDS.131

8. Dephospho Coenzyme A Kinase, EC 2.7.1.24
   ATP + Dephospho-CoA => ADP + CoA + H+  (cytoplasm)
   Genes: Paraclostridium_bifermentans_MGYG_HGUT_00024__.RAST.CDS.2133

9. (R)-4-Phosphopantothenate:L-Cysteine Ligase Ec:6.3.2.5
   D-4-Phosphopantothenate + CTP + L-cysteine => N-((R)-4-Phosphopantothenoyl)-L-cysteine + CMP + H+ + Diphosphate  (cytoplasm)
   Genes: Paraclostridium_bifermentans_MGYG_HGUT_00024__.RAST.CDS.112

Genes: Paraclostridium_bifermentans_MGYG_HGUT_00024__.RAST.CDS.3201, Paraclostridium_bifermentans_MGYG_HGUT_00024__.RAST.CDS.2133, Paraclostridium_bifermentans_MGYG_HGUT_00024__.RAST.CDS.1681, Paraclostridium_bifermentans_MGYG_HGUT_00024__.RAST.CDS.1680, Paraclostridium_bifermentans_MGYG_HGUT_00024__.RAST.CDS.2977, Paraclostridium_bifermentans_MGYG_HGUT_00024__.RAST.CDS.112, Paraclostridium_bifermentans_MGYG_HGUT_00024__.RAST.CDS.131